4 hydroxyphenylacetate catabolism in Agreia bicolorata VKM Ac 1804
Subsystem of EMBL GEMs Agreia bicolorata VKM Ac 1804, a genome-scale metabolic model of Agreia bicolorata VKM Ac 1804. It holds 8 reactions and 3 genes.
The model file names no subsystems; reactions are grouped by the subsystem or pathway that their identifiers have in BiGG, VMH, KEGG or MetaCyc, so a group may be only a fragment of its pathway.

1. 4 hydroxyphenylacetate 3 monooxygenase FADH2, EC 1.14.14.9
   FADH2 + O2 + 4-Hydroxyphenylacetate → FAD + H2O + 3-4-Dihydroxyphenylacetate  (cytosol)
   Genes: WP_044441483.1

2. 3 4 dihydroxyphenylacetate 2 3 dioxygenase, EC 1.13.11.15
   O2 + 3-4-Dihydroxyphenylacetate → H+ + 2-Hydroxy-5-carboxymethylmuconate-Semialdehyde  (cytosol)

3. 4 carboxy 2 hydroxymuconate 6 semialdehyde dehydrogenase, EC 1.2.1.60
   H2O + NAD+ + 2-Hydroxy-5-carboxymethylmuconate-Semialdehyde → 2 H+ + NADH + 5-Carboxymethyl-2-hydroxymuconate  (cytosol)
   Genes: WP_044439485.1

4. 5 carboxymethyl 2 hydroxymuconate delta isomerase, EC 5.3.3.10
   5-Carboxymethyl-2-hydroxymuconate → 5-Carboxy-2-oxohept-3-enedioate  (cytosol)

5. 5 carboxy 2 oxohept 3 enedioate decarboxylation
   H+ + 5-Carboxy-2-oxohept-3-enedioate → CO2 + 2-Hydroxyhepta-2-4-dienedioate  (cytosol)
   Genes: WP_044440823.1

6. 2hh24dd hydratase
   H2O + 2-Hydroxyhepta-2-4-dienedioate → 4-Hydroxy-2-ketopimelate  (cytosol)

7. 4h2kpi Lyase, EC 4.1.2.52
   4-Hydroxy-2-ketopimelate → Pyruvate + Succinic semialdehyde  (cytosol)

8. 4 hydroxyphenylacetate 3 monooxygenase nadh, EC 1.14.14.9
   H+ + NADH + O2 + 4-Hydroxyphenylacetate → H2O + NAD+ + 3-4-Dihydroxyphenylacetate  (cytosol)
   Genes: WP_044441483.1